Organism: Aquihabitans G128, genome GCF_019048865.1 (Actinomycetota); 6 of 6 orthologous groups of one pathway present.

- GdhA, Glutamate dehydrogenase (COG0334; EC 1.4.1.2;EC 1.4.1.4): KSP35_RS02800 (WP_254126949.1, 416 aa), KSP35_RS24855 (WP_254127274.1, 65 aa)
- GlnA, Glutamine synthetase (COG0174; EC 6.3.1.2): KSP35_RS04470 (WP_216999291.1, 457 aa), KSP35_RS17210 (WP_254126822.1, 377 aa), KSP35_RS17215 (WP_216997034.1, 337 aa), KSP35_RS24680 (WP_254127240.1, 93 aa)
- GltB1, Glutamate synthase domain 1 (COG0067; EC 1.4.1.13): KSP35_RS04750 (WP_216999385.1, 1513 aa)
- GltB2, Glutamate synthase domain 2 (COG0069; EC 1.4.1.13): KSP35_RS04750 (WP_216999385.1, 1513 aa)
- GltB3, Glutamate synthase domain 3 (COG0070; EC 1.4.1.13): KSP35_RS04750 (WP_216999385.1, 1513 aa)
- GltD, NADPH-dependent glutamate synthase small chain (COG0493; EC 1.4.1.13): KSP35_RS04745 (WP_216999383.1, 483 aa)

Pathway or system: Glutamine biosynthesis.
